A KEGG organism pathway
Organism: Anopheles coustani (Eukaryotes > Animals > Insects > Diptera)
Genes are placed on KEGG's reference pathway by orthology. The organism may not use every step.
Only part of this genome's gene assignments is listed here.

Interactions and regulation (reference wiring, genes placed by orthology):
ds indirectly activates the complex of kibra + Mer.
ft indirectly activates the complex of kibra + Mer.
131266389 [CSNK1E] indirectly activates the complex of kibra + Mer.
kibra indirectly activates sav.
jub inhibits sav and wts.
wts inhibits yki by phosphorylation.
yki binds 131269685 [TEAD].
ds indirectly activates the complex of kibra + Mer + ex.
ft indirectly activates the complex of kibra + Mer + ex.
131266389 [CSNK1E] indirectly activates the complex of kibra + Mer + ex.
kibra indirectly activates sav.
wts inhibits yki.
Pak3 indirectly activates 131269685 [TEAD].

Genes:
Pak3 (131259238): serine/threonine-protein kinase PAK 1 [K04409; EC 2.7.11.1]
mats (131261100): MOB kinase activator 1 [K06685]
wts (131260567): serine/threonine-protein kinase LATS1/2 [K08791; EC 2.7.11.1]
131266389: casein kinase 1, epsilon [K08960; EC 2.7.11.1]
131269685: transcriptional enhancer factor [K09448]
Rassf (131269654): Ras association domain-containing protein 2/4 [K09851]
ds (131267262): protocadherin-16/23 [K16507]
ft (131267255): protocadherin Fat 4 [K16669]
jub (131260120): LIM domain-containing protein [K16682]
ex (131266906): protein expanded [K16683]
Mer (131271250): merlin [K16684]
kibra (131268769): protein KIBRA [K16685]
sav (131260556): scaffold protein salvador [K16686]
yki (131261928): transcriptional coactivator YAP1 [K16687]

Name of this pathway: Hippo signaling pathway - multiple species - Anopheles coustani
KEGG pathway acos04392
Class: Environmental Information Processing > Signal transduction

Hippo signaling pathways control diverse aspects of cell proliferation, survival, and morphogenesis in eukaryotes. The core organization of these networks is conserved over a billion years of evolution, with related forms described in animals and fungi. In Drosophila and mammals, Hippo/MST co-operate with Mats/Mob1 and Salvador/WW45 to activate Warts/LATS, which negatively regulates Yorkie/YAP. Yorkie/YAP interact with Scalloped/TEAD to promote gene transcriptions and control organ size through the balance between cell proliferation and apoptosis. In C. elegans, WTS-1 YAP-1 EGL-44 axis is conserved and regulates thermotolerance and healthy lifespan. In S. cerevisiae, the LATS-related Dbf2 or Dbf20 kinase in complex with Mob1 controls mitotic exit and cytokinesis, and the Hippo/MST family of kinases, STE-20, modulates Tec1, the putative yeast TEAD ortholog.
